# RNA polymerase - Thermus thermophilus HB27
KEGG pathway tth03020
Organism: Thermus thermophilus HB27 (Prokaryotes > Bacteria > Deinococcota > Thermus)
The steps and any description are KEGG's general ones. This genome's genes are matched to them by orthology.
Class: Genetic Information Processing > Transcription

[Genes]
  TT_C1461: DNA-directed RNA polymerase beta chain [K03043; EC 2.7.7.6]
  TT_C1460: DNA-directed RNA polymerase beta' chain [K03046; EC 2.7.7.6]
  TT_C1300: DNA-directed RNA polymerase alpha chain [K03040; EC 2.7.7.6]
  rpoZ (TT_C1196): RNA polymerase-associated protein rpoZ, omega subunit [K03060; EC 2.7.7.6]
